Polyketide sugar unit biosynthesis - Flavobacterium sp. GSB-24
KEGG pathway flf00523
Organism: Flavobacterium sp. GSB-24 (Prokaryotes > Bacteria > Bacteroidota > Flavobacterium)
The steps and any description are KEGG's general ones. This genome's genes are matched to them by orthology.
Only part of this genome's gene assignments is listed here.
Class: Metabolism > Metabolism of terpenoids and polyketides

## dTDP-L-Rha biosynthesis, Glc-1P => dTDP-L-Rha (module M00793, complete in this genome)
Step 1: D-Glucose 1-phosphate => dTDP-glucose. Reaction R02328.
Step 2: dTDP-glucose => dTDP-4-oxo-6-deoxy-D-glucose. dTDP-glucose <=> dTDP-4-oxo-6-deoxy-D-glucose + H2O (R06513, EC 4.2.1.46). Catalysed by dTDP-glucose 4,6-dehydratase: rmlB (FLGSB24_03340).
Step 3: dTDP-4-oxo-6-deoxy-D-glucose <=> dTDP-4-dehydro-beta-L-rhamnose (R06514, EC 5.1.3.13). Catalysed by dTDP-4-dehydrorhamnose 3,5-epimerase: rmlC (FLGSB24_03120).
Step 4: dTDP-4-dehydro-beta-L-rhamnose => dTDP-L-rhamnose. Reaction R02777.

## Modules complete in this genome
dTDP-L-Rha biosynthesis, Glc-1P => dTDP-L-Rha (M00793)
